A KEGG organism pathway
Organism: Crocuta crocuta (spotted hyena) (Eukaryotes > Animals > Mammals > Carnivora)
Projected from a reference pathway through KEGG orthologs, so not all of it need apply to this organism.
Only part of this genome's gene assignments is listed here.

Reactions
- L-Cysteate => Taurine. L-Cysteate <=> Taurine + CO2 (R01682, EC 4.1.1.15). Catalysed by glutamate decarboxylase: GAD1 (144220774), GAD2 (144238596), 144242587.
- Taurine => 5-L-Glutamyl-taurine. (5-L-Glutamyl)-peptide + Taurine <=> Peptide + 5-L-Glutamyl-taurine (R01687, EC 2.3.2.2). Catalysed by gamma-glutamyltranspeptidase / glutathione hydrolase: GGT6 (144217331), GGT7 (144235717); gamma-glutamyltranspeptidase / glutathione hydrolase / leukotriene-C4 hydrolase: GGT1 (144240806), GGT5 (144240839).
- 3-Sulfino-L-alanine => Hypotaurine. 3-Sulfino-L-alanine <=> Hypotaurine + CO2 (R02466, EC 4.1.1.15). Catalysed by glutamate decarboxylase: GAD1, GAD2, 144242587.

The pathway described above: Taurine and hypotaurine metabolism - Crocuta crocuta (spotted hyena)
KEGG pathway ccru00430
Class: Metabolism > Metabolism of other amino acids
